Methylglyoxal degradation in Mergibacter septicus

Class: Secondary metabolite metabolism. Proteins placed by automatic annotation (unreviewed entries).

Sub-pathway: (R)-lactate from methylglyoxal
Step 1 of 2: lactoylglutathione lyase (EC 4.4.1.5). Genes: gloA (CEP48_04470, A0A8E3MG48)
  (R)-S-lactoylglutathione = methylglyoxal + glutathione [RHEA:19069]
Step 2 of 2: hydroxyacylglutathione hydrolase (EC 3.1.2.6). Genes: gloB (CEP48_02365, A0A8E3MFQ7)
  an S-(2-hydroxyacyl)glutathione + H2O = a 2-hydroxy carboxylate + glutathione + H(+) [RHEA:21864]
